3,4-dihydroxybenzoate biosynthesis in Pseudovirgaria hyperparasitica

Class: Aromatic compound metabolism. Proteins placed by automatic annotation (unreviewed entries).

Sub-pathway: 3,4-dihydroxybenzoate from 3-dehydroquinate
Step 1 of 2: 3-dehydroquinate dehydratase (EC 4.2.1.10). Genes: qutE (EJ05DRAFT_4486, A0A6A6WIA6)
  3-dehydroquinate = 3-dehydroshikimate + H2O [RHEA:21096]
